# Protein translocation > nucleus > nucleocytoplasmic transport > nuclear pore complex (NPC) > outer ring > scaffold nucleoporin (NUP96/MOS3)

Organism: Brassica napus
Source: MapMan bin assignment (PLAZA 5.0)

Genes assigned to this bin (4):
- A02p23230
- A07p26790
- C02p36990
- C06p29420

Identifier: 23.5.1.1.1.4
Parent bin: Protein translocation > nucleus > nucleocytoplasmic transport > nuclear pore complex (NPC) > outer ring
